# Protein modification > acetylation > NatC N-terminal acetylase complex > catalytic component NAA30

Organism: Arabidopsis thaliana
Source: MapMan bin assignment (PLAZA 5.0)

Genes assigned to this bin (1):
- ATMAK3 (Acyl-CoA N-acyltransferases (NAT) superfamily protein)

Identifier: 18.2.3.1
Parent bin: Protein modification > acetylation > NatC N-terminal acetylase complex
